Pathway: Terpenoid backbone biosynthesis - Thrips palmi (melon thrips)
KEGG pathway tpal00900
Organism: Thrips palmi (melon thrips) (Eukaryotes > Animals > Insects > other Insecta)
Projected from a reference pathway through KEGG orthologs, so not all of it need apply to this organism.
Class: Metabolism > Metabolism of terpenoids and polyketides

[C5 isoprenoid biosynthesis, mevalonate pathway (module M00095, complete in this genome)]
1. Acetyl-CoA <=> Acetoacetyl-CoA. 2 Acetyl-CoA <=> CoA + Acetoacetyl-CoA (R00238, EC 2.3.1.9). Catalysed by acetyl-CoA C-acetyltransferase: Acat1 (117652455), Acat2 (117652870).
2. Acetoacetyl-CoA + Acetyl-CoA => (S)-3-Hydroxy-3-methylglutaryl-CoA. (S)-3-Hydroxy-3-methylglutaryl-CoA + CoA <=> Acetyl-CoA + H2O + Acetoacetyl-CoA (R01978, EC 2.3.3.10). Catalysed by hydroxymethylglutaryl-CoA synthase: 117646177.
3. (S)-3-Hydroxy-3-methylglutaryl-CoA => (R)-Mevalonate. (R)-Mevalonate + CoA + 2 NADP+ <=> (S)-3-Hydroxy-3-methylglutaryl-CoA + 2 NADPH + 2 H+ (R02082, EC 1.1.1.34). Catalysed by hydroxymethylglutaryl-CoA reductase (NADPH): Hmgcr (117645219).
4. (R)-Mevalonate => (R)-5-Phosphomevalonate. ATP + (R)-Mevalonate <=> ADP + (R)-5-Phosphomevalonate (R02245, EC 2.7.1.36). Catalysed by mevalonate kinase: 117642776.
5. (R)-5-Phosphomevalonate => (R)-5-Diphosphomevalonate. ATP + (R)-5-Phosphomevalonate <=> ADP + (R)-5-Diphosphomevalonate (R03245, EC 2.7.4.2). Catalysed by phosphomevalonate kinase: 117645193.
6. (R)-5-Diphosphomevalonate => Isopentenyl diphosphate. ATP + (R)-5-Diphosphomevalonate <=> ADP + Orthophosphate + Isopentenyl diphosphate + CO2 (R01121, EC 4.1.1.33). Catalysed by diphosphomevalonate decarboxylase: Mvd (117640526).
7. Isopentenyl diphosphate <=> Dimethylallyl diphosphate (R01123, EC 5.3.3.2). Catalysed by isopentenyl-diphosphate Delta-isomerase: Idi (117651014).

[C10-C20 isoprenoid biosynthesis, non-plant eukaryotes (module M00367, complete in this genome)]
1. Dimethylallyl diphosphate + Isopentenyl diphosphate => Geranyl diphosphate. Dimethylallyl diphosphate + Isopentenyl diphosphate <=> Diphosphate + Geranyl diphosphate (R01658, EC 2.5.1.1). Catalysed by farnesyl diphosphate synthase: Fpps (117643176), 117643748, 117650578, 117652680; geranylgeranyl diphosphate synthase, type III: qm (117645074).
2. Geranyl diphosphate + Isopentenyl diphosphate => trans,trans-Farnesyl diphosphate. Geranyl diphosphate + Isopentenyl diphosphate <=> Diphosphate + trans,trans-Farnesyl diphosphate (R02003, EC 2.5.1.10). Catalysed by farnesyl diphosphate synthase: Fpps, 117643748, 117650578, 117652680; geranylgeranyl diphosphate synthase, type III: qm.
3. trans,trans-Farnesyl diphosphate + Isopentenyl diphosphate => Geranylgeranyl diphosphate. trans,trans-Farnesyl diphosphate + Isopentenyl diphosphate <=> Diphosphate + Geranylgeranyl diphosphate (R02061, EC 2.5.1.29). Catalysed by geranylgeranyl diphosphate synthase, type III: qm.

[Further reactions]
- trans,trans-Farnesyl diphosphate => ditrans,polycis-Polyprenyl diphosphate. trans,trans-Farnesyl diphosphate + n Isopentenyl diphosphate <=> ditrans,polycis-Polyprenyl diphosphate + n Diphosphate (R05556, EC 2.5.1.87). Catalysed by ditrans,polycis-polyprenyl diphosphate synthase: Dhdds (117652901); dehydrodolichyl diphosphate syntase complex subunit NUS1: Tango14 (117652640).
- (2E,6E)-Farnesol <=> 2-trans,6-trans-Farnesal. (2E,6E)-Farnesol + NADP+ <=> 2-trans,6-trans-Farnesal + NADPH + H+ (R03264, EC 1.1.1.216). Catalysed by NADP+-dependent farnesol dehydrogenase: 117638986, 117639640, 117643460, 117643734, 117646836, 117648672, 117652748.
- trans,trans-Farnesyl diphosphate => all-trans-Decaprenyl diphosphate. trans,trans-Farnesyl diphosphate + 7 Isopentenyl diphosphate <=> all-trans-Decaprenyl diphosphate + 7 Diphosphate (R09249, EC 2.5.1.91). Catalysed by decaprenyl-diphosphate synthase subunit 1: qless (117649124); decaprenyl-diphosphate synthase subunit 2: Pdss2 (117643617).
- trans,trans-Farnesyl diphosphate => S-Farnesyl protein. trans,trans-Farnesyl diphosphate + Protein-cysteine <=> S-Farnesyl protein + Diphosphate (R09844, EC 2.5.1.58). Catalysed by protein farnesyltransferase subunit beta: Fntb (117650882); protein farnesyltransferase/geranylgeranyltransferase type-1 subunit alpha: Fnta (117641757).
- S-Farnesyl protein => Protein C-terminal S-farnesyl-L-cysteine. S-Farnesyl protein + H2O <=> Protein C-terminal S-farnesyl-L-cysteine + Peptide (R09845, EC 3.4.24.84). Catalysed by STE24 endopeptidase: 117640786; intramembrane prenyl-peptidase: Sras (117643668).
- Protein C-terminal S-farnesyl-L-cysteine => Protein C-terminal S-farnesyl-L-cysteine methyl ester. S-Adenosyl-L-methionine + Protein C-terminal S-farnesyl-L-cysteine <=> S-Adenosyl-L-homocysteine + Protein C-terminal S-farnesyl-L-cysteine methyl ester (R04496, EC 2.1.1.100). Catalysed by protein-S-isoprenylcysteine O-methyltransferase: ste14 (117643237).

[Modules complete in this genome]
- C10-C20 isoprenoid biosynthesis, non-plant eukaryotes (M00367)
- C5 isoprenoid biosynthesis, mevalonate pathway (M00095)
